A KEGG organism pathway
Organism: Spirochaeta africana (Prokaryotes > Bacteria > Spirochaetota > Spirochaeta)
Derived from the reference map by orthology, which does not show that the pathway is active here.

## Reactions
* L-Tyrosine => L-Tyrosyl-tRNA(Tyr). ATP + L-Tyrosine + tRNA(Tyr) <=> AMP + Diphosphate + L-Tyrosyl-tRNA(Tyr) (R02918, EC 6.1.1.1). Catalysed by tyrosyl-tRNA synthetase: Spiaf_1922.
* L-Alanine => L-Alanyl-tRNA. ATP + L-Alanine + tRNA(Ala) <=> AMP + Diphosphate + L-Alanyl-tRNA (R03038, EC 6.1.1.7). Catalysed by alanyl-tRNA synthetase: Spiaf_2235, Spiaf_1772.
* L-Arginine => L-Arginyl-tRNA(Arg). ATP + L-Arginine + tRNA(Arg) <=> AMP + Diphosphate + L-Arginyl-tRNA(Arg) (R03646, EC 6.1.1.19). Catalysed by arginyl-tRNA synthetase: Spiaf_1891.
* L-Aspartate => L-Aspartyl-tRNA(Asn). ATP + L-Aspartate + tRNA(Asn) <=> AMP + Diphosphate + L-Aspartyl-tRNA(Asn) (R03647, EC 6.1.1.23). Catalysed by nondiscriminating aspartyl-tRNA synthetase: Spiaf_2850.
* L-Asparagine => L-Asparaginyl-tRNA(Asn). ATP + L-Asparagine + tRNA(Asn) <=> AMP + Diphosphate + L-Asparaginyl-tRNA(Asn) (R03648, EC 6.1.1.22). Catalysed by asparaginyl-tRNA synthetase: Spiaf_1184.
* L-Asparaginyl-tRNA(Asn) => L-Aspartyl-tRNA(Asn). L-Asparaginyl-tRNA(Asn) + L-Glutamate + Orthophosphate + ADP <=> L-Aspartyl-tRNA(Asn) + L-Glutamine + ATP + H2O (R04212, EC 6.3.5.6). Catalysed by aspartyl-tRNA(Asn)/glutamyl-tRNA(Gln) amidotransferase subunit A: Spiaf_2852; aspartyl-tRNA(Asn)/glutamyl-tRNA(Gln) amidotransferase subunit B: Spiaf_2851; aspartyl-tRNA(Asn)/glutamyl-tRNA(Gln) amidotransferase subunit C: Spiaf_2853.
* L-Cysteine => L-Cysteinyl-tRNA(Cys). ATP + L-Cysteine + tRNA(Cys) <=> AMP + Diphosphate + L-Cysteinyl-tRNA(Cys) (R03650, EC 6.1.1.16). Catalysed by cysteinyl-tRNA synthetase: Spiaf_1731.
* L-Glutamine => Glutaminyl-tRNA. ATP + L-Glutamine + tRNA(Gln) <=> AMP + Diphosphate + Glutaminyl-tRNA (R03652, EC 6.1.1.18). Catalysed by glutaminyl-tRNA synthetase: Spiaf_2062.
* Glutaminyl-tRNA => L-Glutamyl-tRNA(Gln). Glutaminyl-tRNA + L-Glutamate + Orthophosphate + ADP <=> L-Glutamyl-tRNA(Gln) + L-Glutamine + ATP + H2O (R03905, EC 6.3.5.7). Catalysed by aspartyl-tRNA(Asn)/glutamyl-tRNA(Gln) amidotransferase subunit A: Spiaf_2852; aspartyl-tRNA(Asn)/glutamyl-tRNA(Gln) amidotransferase subunit B: Spiaf_2851; aspartyl-tRNA(Asn)/glutamyl-tRNA(Gln) amidotransferase subunit C: Spiaf_2853.
* Glycine => Glycyl-tRNA(Gly). ATP + Glycine + tRNA(Gly) <=> AMP + Diphosphate + Glycyl-tRNA(Gly) (R03654, EC 6.1.1.14). Catalysed by glycyl-tRNA synthetase: Spiaf_1923.
* L-Histidine => L-Histidyl-tRNA(His). ATP + L-Histidine + tRNA(His) <=> AMP + Diphosphate + L-Histidyl-tRNA(His) (R03655, EC 6.1.1.21). Catalysed by histidyl-tRNA synthetase: Spiaf_2026.
* L-Isoleucine => L-Isoleucyl-tRNA(Ile). ATP + L-Isoleucine + tRNA(Ile) <=> AMP + Diphosphate + L-Isoleucyl-tRNA(Ile) (R03656, EC 6.1.1.5). Catalysed by isoleucyl-tRNA synthetase: Spiaf_2477.
* L-Leucine => L-Leucyl-tRNA. ATP + L-Leucine + tRNA(Leu) <=> AMP + Diphosphate + L-Leucyl-tRNA (R03657, EC 6.1.1.4). Catalysed by leucyl-tRNA synthetase: Spiaf_2640.
* L-Lysine => L-Lysyl-tRNA. ATP + L-Lysine + tRNA(Lys) <=> AMP + Diphosphate + L-Lysyl-tRNA (R03658, EC 6.1.1.6). Catalysed by lysyl-tRNA synthetase, class I: Spiaf_0456.
* L-Methionine => L-Methionyl-tRNA. ATP + L-Methionine + tRNA(Met) <=> AMP + Diphosphate + L-Methionyl-tRNA (R03659, EC 6.1.1.10). Catalysed by methionyl-tRNA synthetase: Spiaf_1414.
* L-Methionyl-tRNA + 10-Formyltetrahydrofolate <=> Tetrahydrofolate + N-Formylmethionyl-tRNA (R03940, EC 2.1.2.9). Catalysed by methionyl-tRNA formyltransferase: Spiaf_1091.
* L-Phenylalanine => L-Phenylalanyl-tRNA(Phe). ATP + L-Phenylalanine + tRNA(Phe) <=> AMP + Diphosphate + L-Phenylalanyl-tRNA(Phe) (R03660, EC 6.1.1.20). Catalysed by phenylalanyl-tRNA synthetase alpha chain: Spiaf_2659; phenylalanyl-tRNA synthetase beta chain: Spiaf_2658.
* L-Proline => L-Prolyl-tRNA(Pro). ATP + L-Proline + tRNA(Pro) <=> AMP + Diphosphate + L-Prolyl-tRNA(Pro) (R03661, EC 6.1.1.15). Catalysed by prolyl-tRNA synthetase: Spiaf_0671, Spiaf_2801.
* L-Serine => L-Seryl-tRNA(Ser). ATP + L-Serine + tRNA(Ser) <=> AMP + Diphosphate + L-Seryl-tRNA(Ser) (R03662, EC 6.1.1.11). Catalysed by seryl-tRNA synthetase: Spiaf_1796.
* L-Threonine => L-Threonyl-tRNA(Thr). ATP + L-Threonine + tRNA(Thr) <=> AMP + Diphosphate + L-Threonyl-tRNA(Thr) (R03663, EC 6.1.1.3). Catalysed by threonyl-tRNA synthetase: Spiaf_2602.
* L-Tryptophan => L-Tryptophanyl-tRNA(Trp). ATP + L-Tryptophan + tRNA(Trp) <=> AMP + Diphosphate + L-Tryptophanyl-tRNA(Trp) (R03664, EC 6.1.1.2). Catalysed by tryptophanyl-tRNA synthetase: Spiaf_1733.
* L-Valine => L-Valyl-tRNA(Val). ATP + L-Valine + tRNA(Val) <=> AMP + Diphosphate + L-Valyl-tRNA(Val) (R03665, EC 6.1.1.9). Catalysed by valyl-tRNA synthetase: Spiaf_2480.
* L-Aspartate => L-Aspartyl-tRNA(Asp). tRNA(Asp) + L-Aspartate + ATP <=> L-Aspartyl-tRNA(Asp) + Diphosphate + AMP (R05577, EC 6.1.1.12, 6.1.1.23). Catalysed by aspartyl-tRNA synthetase: Spiaf_2704; nondiscriminating aspartyl-tRNA synthetase: Spiaf_2850.
* L-Glutamate => L-Glutamyl-tRNA(Glu). tRNA(Glu) + L-Glutamate + ATP <=> L-Glutamyl-tRNA(Glu) + Diphosphate + AMP (R05578, EC 6.1.1.17). Catalysed by glutamyl-tRNA synthetase: Spiaf_1924.
* L-Serine => L-Seryl-tRNA(Sec). ATP + L-Serine + tRNA(Sec) <=> AMP + Diphosphate + L-Seryl-tRNA(Sec) (R08218, EC 6.1.1.11). Catalysed by seryl-tRNA synthetase: Spiaf_1796.

## Other genes on the map
* Spiaf_2595: tRNA-Ala [K14218]
* Spiaf_0234: tRNA-Ala [K14218]
* Spiaf_2380: tRNA-Ala [K14218]
* Spiaf_1344: tRNA-Arg [K14219]
* Spiaf_1145: tRNA-Arg [K14219]
* Spiaf_1984: tRNA-Arg [K14219]
* Spiaf_0315: tRNA-Arg [K14219]
* Spiaf_2866: tRNA-Arg [K14219]
* Spiaf_1467: tRNA-Asn [K14220]
* Spiaf_1861: tRNA-Asp [K14221]
* Spiaf_0330: tRNA-Cys [K14222]
* Spiaf_1877: tRNA-Gln [K14223]
* Spiaf_1897: tRNA-Gln [K14223]
* Spiaf_2154: tRNA-Glu [K14224]
* Spiaf_1203: tRNA-Gly [K14225]
* Spiaf_0838: tRNA-Gly [K14225]
* Spiaf_1142: tRNA-Gly [K14225]
* Spiaf_1146: tRNA-His [K14226]
* Spiaf_2141: tRNA-Ile [K14227]
* Spiaf_2146: tRNA-Ile [K14227]
* Spiaf_2686: tRNA-Leu [K14228]
* Spiaf_1131: tRNA-Leu [K14228]
* Spiaf_1143: tRNA-Leu [K14228]
* Spiaf_0341: tRNA-Leu [K14228]
* Spiaf_0822: tRNA-Leu [K14228]
* Spiaf_2155: tRNA-Lys [K14229]
* Spiaf_1144: tRNA-Lys [K14229]
* Spiaf_0971: tRNA-Met [K14230]
* Spiaf_2015: tRNA-Met [K14230]
* Spiaf_2503: tRNA-Met [K14230]
* Spiaf_0600: tRNA-Phe [K14231]
* Spiaf_1345: tRNA-Pro [K14232]
* Spiaf_0729: tRNA-Pro [K14232]
* Spiaf_1860: tRNA-Pro [K14232]
* Spiaf_2867: tRNA-Ser [K14233]
* Spiaf_2868: tRNA-Ser [K14233]
* Spiaf_2865: tRNA-Ser [K14233]
* Spiaf_2864: tRNA-Ser [K14233]
* Spiaf_0540: tRNA-Thr [K14234]
* Spiaf_1494: tRNA-Thr [K14234]
* Spiaf_1909: tRNA-Thr [K14234]
* Spiaf_0541: tRNA-Trp [K14235]
* Spiaf_1495: tRNA-Tyr [K14236]
* Spiaf_1476: tRNA-Val [K14237]
* Spiaf_1667: tRNA-Val [K14237]

Name of this pathway: Aminoacyl-tRNA biosynthesis - Spirochaeta africana
KEGG pathway sfc00970
Class: Genetic Information Processing > Translation
